MapMan bin: Protein homeostasis > protein quality control > smallHsp holdase chaperone activities > class-C-III protein
Species: Hordeum vulgare
Database: MapMan bin assignment (PLAZA 5.0)
Identifier: 19.1.8.3
Parent bin: Protein homeostasis > protein quality control > smallHsp holdase chaperone activities

Genes assigned to this bin (1):
- Horvu_MOREX_6H01G516100
